L-proline biosynthesis in Sneathiella litorea

Class: Amino-acid biosynthesis. Proteins placed by automatic annotation (unreviewed entries).

Sub-pathway: L-glutamate 5-semialdehyde from L-glutamate
Step 1 of 2: glutamate 5-kinase (EC 2.7.2.11). Genes: proB (GQE98_02095, A0A6L8W2X5)
  L-glutamate + ATP = L-glutamyl 5-phosphate + ADP [RHEA:14877]
Step 2 of 2: glutamate-5-semialdehyde dehydrogenase (EC 1.2.1.41). Genes: proA (GQE98_02100, A0A6L8W5B7)
  L-glutamate 5-semialdehyde + phosphate + NADP(+) = L-glutamyl 5-phosphate + NADPH + H(+) [RHEA:19541]

Sub-pathway: L-proline from L-glutamate 5-semialdehyde
Step 1 of 1: pyrroline-5-carboxylate reductase (EC 1.5.1.2). Genes: proC (GQE98_17570, A0A6L8WDN3)
  L-proline + NADP(+) = (S)-1-pyrroline-5-carboxylate + NADPH + 2 H(+) [RHEA:14109]
  L-proline + NAD(+) = (S)-1-pyrroline-5-carboxylate + NADH + 2 H(+) [RHEA:14105]
